Nitrate reduction (assimilation) in Klenkia marina

Class: Nitrogen metabolism. Proteins placed by automatic annotation (unreviewed entries).

Member: assimilatory sulfite reductase (ferredoxin) (EC 1.8.7.1). Genes: SAMN03159343_2558 (A0A1G4YCS9)
  hydrogen sulfide + 6 oxidized [2Fe-2S]-[ferredoxin] + 3 H2O = sulfite + 6 reduced [2Fe-2S]-[ferredoxin] + 7 H(+) [RHEA:23132]
